Pathway: C5-Branched dibasic acid metabolism - Sulfitobacter donghicola
KEGG pathway sdo00660
Organism: Sulfitobacter donghicola (Prokaryotes > Bacteria > Alphaproteobacteria > Sulfitobacter)
Projected from a reference pathway through KEGG orthologs, so not all of it need apply to this organism.
Class: Metabolism > Carbohydrate metabolism

Reactions
(R)-2-Methylmalate <=> 2-Methylmaleate. (R)-2-Methylmalate <=> 2-Methylmaleate + H2O (R03896, EC 4.2.1.35). Catalysed by 3-isopropylmalate/(R)-2-methylmalate dehydratase small subunit: leuD (SD1155_00010).
2-Methylmaleate <=> D-erythro-3-Methylmalate. 2-Methylmaleate + H2O <=> D-erythro-3-Methylmalate (R03898, EC 4.2.1.35). Catalysed by 3-isopropylmalate/(R)-2-methylmalate dehydratase small subunit: leuD.
D-erythro-3-Methylmalate <=> 2-Oxobutanoate. 2-Oxobutanoate + CO2 + NADH + H+ <=> D-erythro-3-Methylmalate + NAD+ (R00994, EC 1.1.1.85). Catalysed by 3-isopropylmalate dehydrogenase: leuB (SD1155_11970).
Pyruvate => (S)-2-Acetolactate. (S)-2-Acetolactate + CO2 <=> 2 Pyruvate (R00226, EC 2.2.1.6). Catalysed by acetolactate synthase I/II/III large subunit: ilvB (SD1155_11950), SD1155_02750; acetolactate synthase I/III small subunit: SD1155_11955.
(S)-2-Acetolactate => (R)-Acetoin. (S)-2-Acetolactate <=> (R)-Acetoin + CO2 (R02948, EC 4.1.1.5). Catalysed by acetolactate decarboxylase: budA (SD1155_02745).
Itaconate <=> Itaconyl-CoA. ATP + Itaconate + CoA <=> ADP + Orthophosphate + Itaconyl-CoA (R02404, EC 6.2.1.5). Catalysed by succinyl-CoA synthetase alpha subunit: SD1155_08400; succinyl-CoA synthetase beta subunit: SD1155_08395.

Compounds on the reference map, across all species
Pyruvate; Acetyl-CoA; L-Glutamate; 2-Oxoglutarate; Acetate; Glyoxylate; Propanoyl-CoA; 2-Oxobutanoate; cis-Aconitate; Itaconate; Itaconyl-CoA; 4-Methylene-L-glutamate; (R)-Acetoin; (3S)-Citramalyl-CoA; 4-Methylene-L-glutamine; Mesaconate; 2-Methylmaleate; trans-Aconitate; (R)-2-Methylmalate; (S)-2-Methylmalate; 2-Hydroxyglutarate; Propanoyl phosphate; L-threo-3-Methylaspartate; (S)-2-Acetolactate; L-erythro-3-Methylmalyl-CoA; 2-Methylfumaryl-CoA; L-threo-3-Methylmalate; Methyloxaloacetate; D-threo-3-Methylmalate; D-erythro-3-Methylmalate; Parapyruvate; 4-Hydroxy-4-methylglutamate; 4-Methylene-2-oxoglutarate; 4-Methyl-L-glutamate; 2-Hydroxyparaconate

Related pathways
Glycolysis / Gluconeogenesis; Citrate cycle (TCA cycle); Alanine, aspartate and glutamate metabolism; Valine, leucine and isoleucine biosynthesis; Pyruvate metabolism; Propanoate metabolism; Nicotinate and nicotinamide metabolism
